L-proline degradation into L-glutamate in Bergeyella cardium

Class: Amino-acid degradation. Proteins placed by automatic annotation (unreviewed entries).

Sub-pathway: L-glutamate from L-proline
Step 2 of 2: L-glutamate gamma-semialdehyde dehydrogenase (EC 1.2.1.88). Genes: pruA (DBX24_09200, A0A6P1QVL6)
  L-glutamate 5-semialdehyde + NAD(+) + H2O = L-glutamate + NADH + 2 H(+) [RHEA:30235]
